Pathway: O-Antigen nucleotide sugar biosynthesis - Shewanella japonica
KEGG pathway sja00541
Organism: Shewanella japonica (Prokaryotes > Bacteria > other Gammaproteobacteria > Shewanella)
Projected from a reference pathway through KEGG orthologs, so not all of it need apply to this organism.
Class: Metabolism > Glycan biosynthesis and metabolism

The O-antigen is a repetitive glycan polymer with a repeat unit of two to six sugar residues, and comprises the outermost and immunogenic domain of the lipopolysaccharide (map00540). Most of the sugar residues are derived from nucleotide sugars and the genes for their biosynthesis seem to be well conserved among Gram-negative bacterial species. They include UDP-sugars synthesized from Glc-1P via UDP-Glc or from GlcNAc-1P via UDP-GlcNAc, GDP-sugars synthesized from Fru-6P via GDP-Man, and dTDP-sugars and CDP-sugars synthesized from Glc-1P via dTDP-Glc and CDP-Glc, respectively. CMP-sugars are also synthesized from UDP-GlcNAc. The O-antigen nucleotide sugar biosynthesis genes often form gene clusters with glycosyltransferase genes and other processing genes such as for translocation and polymerization.

## dTDP-L-Rha biosynthesis, Glc-1P => dTDP-L-Rha (module M00793, complete in this genome)
1) D-Glucose 1-phosphate => dTDP-glucose. dTTP + D-Glucose 1-phosphate <=> Diphosphate + dTDP-glucose (R02328, EC 2.7.7.24). Catalysed by glucose-1-phosphate thymidylyltransferase: SJ2017_1332.
2) dTDP-glucose => dTDP-4-oxo-6-deoxy-D-glucose. dTDP-glucose <=> dTDP-4-oxo-6-deoxy-D-glucose + H2O (R06513, EC 4.2.1.46). Catalysed by dTDP-glucose 4,6-dehydratase: SJ2017_1331.
3) dTDP-4-oxo-6-deoxy-D-glucose <=> dTDP-4-dehydro-beta-L-rhamnose (R06514, EC 5.1.3.13). Catalysed by dTDP-4-dehydrorhamnose 3,5-epimerase: SJ2017_1352.
4) dTDP-4-dehydro-beta-L-rhamnose => dTDP-L-rhamnose. dTDP-L-rhamnose + NADP+ <=> dTDP-4-dehydro-beta-L-rhamnose + NADPH + H+ (R02777, EC 1.1.1.133). Catalysed by dTDP-4-dehydrorhamnose reductase: SJ2017_1353.

## UDP-L-FucNAc biosynthesis, UDP-GlcNAc => UDP-L-FucNAc (module M00923, complete in this genome)
1) UDP-N-acetyl-alpha-D-glucosamine => UDP-2-acetamido-2,6-dideoxy-beta-L-arabino-hexos-4-ulose. UDP-N-acetyl-alpha-D-glucosamine <=> UDP-2-acetamido-2,6-dideoxy-beta-L-arabino-hexos-4-ulose + H2O (R09697, EC 4.2.1.115). Catalysed by UDP-N-acetylglucosamine 4,6-dehydratase: SJ2017_1339.
2) UDP-2-acetamido-2,6-dideoxy-beta-L-arabino-hexos-4-ulose <=> UDP-2-acetamido-2,6-dideoxy-beta-L-lyxo-4-hexulose (R12553, EC 1.1.1.367). Catalysed by UDP-2-acetamido-2,6-beta-L-arabino-hexul-4-ose reductase: SJ2017_1340.
3) UDP-2-acetamido-2,6-dideoxy-beta-L-lyxo-4-hexulose => UDP-2-acetamido-2,6-dideoxy-beta-L-talose. UDP-2-acetamido-2,6-dideoxy-beta-L-lyxo-4-hexulose + NADPH + H+ <=> UDP-2-acetamido-2,6-dideoxy-beta-L-talose + NADP+ (R12552, EC 1.1.1.367). Catalysed by UDP-2-acetamido-2,6-beta-L-arabino-hexul-4-ose reductase: SJ2017_1340.
4) UDP-2-acetamido-2,6-dideoxy-beta-L-talose <=> UDP-N-acetyl-beta-L-fucosamine (R10676, EC 5.1.3.28). Catalysed by UDP-N-acetyl-L-fucosamine synthase: SJ2017_1341.

## CMP-Pse5Ac7Ac biosynthesis, UDP-GlcNAc => CMP-Pse5Ac7Ac (module M01007, partly present)
1) UDP-N-acetyl-alpha-D-glucosamine => UDP-2-acetamido-2,6-dideoxy-beta-L-arabino-hexos-4-ulose. Reaction R09697 (SJ2017_1339), as in step 1 of module M00923.
2) UDP-2-acetamido-2,6-dideoxy-beta-L-arabino-hexos-4-ulose => UDP-4-amino-4,6-dideoxy-N-acetyl-beta-L-altrosamine. Reaction R09825. No gene is listed for this step.
3) UDP-4-amino-4,6-dideoxy-N-acetyl-beta-L-altrosamine => UDP-2,4-bis(acetamido)-2,4,6-trideoxy-beta-L-altropyranose. Reaction R09842. No gene is listed for this step.
4) UDP-2,4-bis(acetamido)-2,4,6-trideoxy-beta-L-altropyranose => 2,4-Bis(acetamido)-2,4,6-trideoxy-beta-L-altropyranose. UDP-2,4-bis(acetamido)-2,4,6-trideoxy-beta-L-altropyranose + H2O <=> 2,4-Bis(acetamido)-2,4,6-trideoxy-beta-L-altropyranose + UDP (R09834, EC 3.6.1.57). Catalysed by UDP-2,4-diacetamido-2,4,6-trideoxy-beta-L-altropyranose hydrolase: SJ2017_2984.
5) 2,4-Bis(acetamido)-2,4,6-trideoxy-beta-L-altropyranose => Pseudaminic acid. 2,4-Bis(acetamido)-2,4,6-trideoxy-beta-L-altropyranose + Phosphoenolpyruvate + H2O <=> Pseudaminic acid + Orthophosphate (R09841, EC 2.5.1.97). Catalysed by pseudaminic acid synthase: SJ2017_2979.
6) Pseudaminic acid => CMP-pseudaminic acid. Pseudaminic acid + CTP <=> CMP-pseudaminic acid + Diphosphate (R09843, EC 2.7.7.81). Catalysed by pseudaminic acid cytidylyltransferase: SJ2017_2985.

## Further reactions
* UDP-N-acetyl-alpha-D-glucosamine => UDP-2-acetamido-4-dehydro-2,6-dideoxyglucose. UDP-N-acetyl-alpha-D-glucosamine <=> UDP-2-acetamido-4-dehydro-2,6-dideoxyglucose + H2O (R10266, EC 4.2.1.135). Catalysed by UDP-N-acetylglucosamine 4,6-dehydratase: SJ2017_1348.
* UDP-glucose => UDP-glucuronate. UDP-glucose + H2O + 2 NAD+ <=> UDP-glucuronate + 2 NADH + 2 H+ (R00286, EC 1.1.1.22). Catalysed by UDPglucose 6-dehydrogenase: SJ2017_1346.
* dTDP-4-oxo-6-deoxy-D-glucose => dTDP-4-amino-4,6-dideoxy-D-galactose. dTDP-4-amino-4,6-dideoxy-D-galactose + 2-Oxoglutarate <=> dTDP-4-oxo-6-deoxy-D-glucose + L-Glutamate (R04438, EC 2.6.1.59). Catalysed by dTDP-4-amino-4,6-dideoxygalactose transaminase: SJ2017_1334.
* UDP-N-acetyl-alpha-D-glucosamine <=> UDP-N-acetyl-D-mannosamine (R00420, EC 5.1.3.14). Catalysed by UDP-N-acetylglucosamine 2-epimerase (non-hydrolysing): SJ2017_0065.
* D-Glucose 1-phosphate <=> UDP-glucose. UTP + D-Glucose 1-phosphate <=> Diphosphate + UDP-glucose (R00289, EC 2.7.7.9). Catalysed by UTP--glucose-1-phosphate uridylyltransferase: SJ2017_1349, SJ2017_2375.
* N-Acetyl-alpha-D-glucosamine 1-phosphate => UDP-N-acetyl-alpha-D-glucosamine. UTP + N-Acetyl-alpha-D-glucosamine 1-phosphate <=> Diphosphate + UDP-N-acetyl-alpha-D-glucosamine (R00416, EC 2.7.7.23). Catalysed by bifunctional UDP-N-acetylglucosamine pyrophosphorylase / glucosamine-1-phosphate N-acetyltransferase: SJ2017_4175.

## Other genes on the map
* SJ2017_1467: UDP-galactose 4-epimerase [K01784; EC 5.1.3.2]
* SJ2017_2010: UDP-galactose-4-epimerase [K01784; EC 5.1.3.2]
* SJ2017_1347: hypothetical protein [K08679; EC 5.1.3.6]

## Compounds on the reference map, across all species
UDP-glucose; UDP-N-acetyl-alpha-D-glucosamine; UDP-alpha-D-galactose; D-Fructose 6-phosphate; GDP-mannose; D-Glucose 1-phosphate; CMP-N-acetylneuraminate; UDP-glucuronate; UDP-N-acetyl-D-galactosamine; N-Acetylneuraminate; D-Mannose 6-phosphate; GDP-L-fucose; CDP-glucose; UDP-D-galacturonate; D-Mannose 1-phosphate; N-Acetyl-D-mannosamine; dTDP-4-dehydro-beta-L-rhamnose; dTDP-glucose; UDP-N-acetyl-D-mannosamine; CDP-4-dehydro-6-deoxy-D-glucose; GDP-4-dehydro-6-deoxy-D-mannose; CDP-abequose; UDP-L-iduronate; GDP-6-deoxy-D-talose; GDP-6-deoxy-D-mannose; dTDP-6-deoxy-beta-L-talose; dTDP-L-rhamnose; CDP-3,6-dideoxy-D-glucose; CDP-3,6-dideoxy-D-mannose; UDP-alpha-D-galactofuranose; dTDP-4-amino-4,6-dideoxy-D-glucose; CDP-4-dehydro-3,6-dideoxy-D-glucose; dTDP-4-amino-4,6-dideoxy-D-galactose; N-Acetyl-alpha-D-glucosamine 1-phosphate; UDP-N-acetyl-2-amino-2-deoxy-D-glucuronate; UDP-2-acetamido-4-dehydro-2,6-dideoxyglucose; UDP-2-acetamido-4-amino-2,4,6-trideoxy-alpha-D-glucose; dTDP-4-acetamido-4,6-dideoxy-D-glucose; UDP-N-acetyl-D-mannosaminouronate; dTDP-D-fucose; dTDP-4-oxo-6-deoxy-D-glucose; dTDP-3-oxo-6-deoxy-D-glucose; dTDP-3-amino-3,6-dideoxy-D-glucose; UDP-N-acetyl-D-galactosaminuronic acid; CDP-4-dehydro-3,6-dideoxy-D-glucose epimer; CDP-ascarylose; UDP-2,3-diacetamido-2,3-dideoxy-alpha-D-glucuronate; UDP-2,3-diacetamido-2,3-dideoxy-alpha-D-mannuronate; UDP-2-acetamido-2,6-dideoxy-beta-L-arabino-hexos-4-ulose; dTDP-3-amino-3,6-dideoxy-alpha-D-galactopyranose; dTDP-3-dehydro-6-deoxy-alpha-D-galactopyranose; UDP-4-amino-4,6-dideoxy-N-acetyl-beta-L-altrosamine; UDP-2,4-bis(acetamido)-2,4,6-trideoxy-beta-L-altropyranose; 2,4-Bis(acetamido)-2,4,6-trideoxy-beta-L-altropyranose; Pseudaminic acid; CMP-pseudaminic acid; dTDP-3-acetamido-3,6-dideoxy-alpha-D-galactopyranose; UDP-2-acetamido-3-amino-2,3-dideoxy-alpha-D-glucuronate; UDP-2-acetamido-2-deoxy-alpha-D-ribo-hex-3-uluronate; dTDP-4-acetamido-4,6-dideoxy-alpha-D-galactose; GDP-4-dehydro-3,6-dideoxy-alpha-D-mannose; GDP-beta-L-colitose; GDP-4-amino-4,6-dideoxy-alpha-D-mannose; GDP-4-acetamido-4,6-dideoxy-alpha-D-mannose; dTDP-alpha-D-fucofuranose; UDP-2-acetamido-2,6-dideoxy-beta-L-talose; UDP-2-acetamido-2,6-dideoxy-beta-L-lyxo-4-hexulose; UDP-N-acetyl-beta-L-fucosamine; UDP-2-acetamido-2-deoxy-alpha-D-galacturonamide; UDP-2,3-dideoxy-2-acetamido-3-acetamidino-alpha-D-mannuronic acid; UDP-2-acetamido-4-(D-alanylamino)-2,4,6-trideoxy-alpha-D-glucopyranose; UDP-2-acetamido-4-(D-alanylamino)-2,4,6-trideoxy-alpha-D-mannopyranose; 2-Acetamido-4-(D-alanylamino)-2,4,6-trideoxy-D-mannopyranose; 5-N-Acetyl-7-N-(D-alanyl)-legionaminic acid; CMP-5-N-acetyl-7-N-(D-alanyl)-legionaminic acid; UDP-2,4-diacetamido-2,4,6-trideoxy-beta-L-idose; UDP-2,4-diacetamido-2,4,6-trideoxy-beta-L-gulose; 2,4-Diacetamido-2,4,6-trideoxy-beta-L-gulose; 5,7-Diacetamido-3,5,7,9-tetradeoxy-L-glycero-D-galacto-non-2-ulosonic acid; CMP-5,7-diacetamido-3,5,7,9-tetradeoxy-L-glycero-D-galacto-non-2-ulosonic acid; dTDP-3-acetamido-3,6-dideoxy-alpha-D-glucose; UDP-2-acetamido-2,6-dideoxy-beta-L-mannose; UDP-2-acetamido-2,6-dideoxy-beta-L-glucose; UDP-2-acetamido-2,6-dideoxy-alpha-D-galactose; UDP-2-acetamido-2,6-dideoxy-alpha-D-glucose; UDP-2,6-dideoxy-2-acetamidino-beta-L-galactose; UDP-4-amino-4,6-dideoxy-N-acetyl-beta-L-idosamine; GDP-N-formyl-alpha-D-perosamine; UDP-2-acetamido-4-amino-2,4,6-trideoxy-D-galactose; UDP-2-acetamido-2-deoxy-L-altruronic acid

## Modules complete in this genome
* CMP-KDO biosynthesis, ribulose-5P => CMP-KDO (M00063)
* ADP-LDmanHep biosynthesis, sedoheptulose-7P => ADP-LDmanHep (M00064)
* dTDP-L-Rha biosynthesis, Glc-1P => dTDP-L-Rha (M00793)
* UDP-L-FucNAc biosynthesis, UDP-GlcNAc => UDP-L-FucNAc (M00923)

## Related pathways
* Amino sugar and nucleotide sugar metabolism
